RNA biosynthesis > RNA polymerase III-dependent transcription > TFIIIc transcription factor complex > component TFC4/Tau131
Lotus japonicus, MapMan bin assignment (PLAZA 5.0)

Identifier: 15.4.4.4
Parent bin: RNA biosynthesis > RNA polymerase III-dependent transcription > TFIIIc transcription factor complex

Genes assigned to this bin (1):
- Lj1g0005967
